Cyclopropane Fatty Acid (CFA) Biosynthesis (SMP0329308)

Organism: Mitsuokella multacida DSM 20544
Category: Metabolite Pathway / Metabolic
Propagated by homology from SMP0002121

Summary
Cyclopropane fatty acids (CFA) are synthesized by the modification of an unsaturated bond of acyl chains of phospholipid bilayers by methylenation via cyclopropane fatty acyl phospholipid synthase. CFA phospholipid synthase is a unique enzyme in that it acts on the nonpolar part of the phospholipids. The bond that is modified is about nine to eleven carbon atoms from the glycerol backbone. S-adenosyl-L-methionine donates a methylene group to the cis double bond of the unsaturated fatty acid. CFA synthase acts on phosphatidylethanolamine, phosphatidylglycerol and phosphatidylcholine. Cyclopropane fatty acids in the cytoplasmic membrane protect cells from ethanol, high osmotic pressure and other environmental stressors.

Proteins
Cyclopropane-fatty-acyl-phospholipid synthase

Genes in the diagram
MITSMUL_03795

Compounds and other labels in the diagram
a [phospholipid] cyclopropane fatty acid; a [phospholipid] olefinic fatty acid; Hydrogen Ion; S-Adenosylhomocysteine; S-Adenosylmethionine